# Pyruvate metabolism - Marinobacter sp. JH2
KEGG pathway marj00620
Organism: Marinobacter sp. JH2 (Prokaryotes > Bacteria > other Gammaproteobacteria > Marinobacter)
Derived from the reference map by orthology, which does not show that the pathway is active here.
Class: Metabolism > Carbohydrate metabolism

## Pyruvate oxidation, pyruvate => acetyl-CoA (module M00307, complete in this genome)
1) Pyruvate + Thiamin diphosphate => 2-(alpha-Hydroxyethyl)thiamine diphosphate. Pyruvate + Thiamin diphosphate <=> 2-(alpha-Hydroxyethyl)thiamine diphosphate + CO2 (R00014, EC 1.2.4.1). Catalysed by pyruvate dehydrogenase E1 component: aceE (MARI_33440).
2) 2-(alpha-Hydroxyethyl)thiamine diphosphate + Enzyme N6-(lipoyl)lysine <=> [Dihydrolipoyllysine-residue acetyltransferase] S-acetyldihydrolipoyllysine + Thiamin diphosphate (R03270, EC 1.2.4.1). Catalysed by pyruvate dehydrogenase E1 component: aceE.
3) [Dihydrolipoyllysine-residue acetyltransferase] S-acetyldihydrolipoyllysine <=> Acetyl-CoA + Enzyme N6-(dihydrolipoyl)lysine. Acetyl-CoA + Enzyme N6-(dihydrolipoyl)lysine <=> CoA + [Dihydrolipoyllysine-residue acetyltransferase] S-acetyldihydrolipoyllysine (R02569, EC 2.3.1.12). Catalysed by pyruvate dehydrogenase E2 component (dihydrolipoyllysine-residue acetyltransferase): aceF (MARI_33450).
Alternative to steps 1-3: Pyruvate => Acetyl-CoA. Pyruvate + CoA + NAD+ <=> Acetyl-CoA + CO2 + NADH + H+ (R00209, EC 1.2.1.104). Catalysed by pyruvate dehydrogenase E1 component: aceE; dihydrolipoyl dehydrogenase: lpd (MARI_09090), pdhD (MARI_31720); pyruvate dehydrogenase E2 component (dihydrolipoyllysine-residue acetyltransferase): aceF.
4) Enzyme N6-(dihydrolipoyl)lysine <=> Enzyme N6-(lipoyl)lysine. Enzyme N6-(dihydrolipoyl)lysine + NAD+ <=> Enzyme N6-(lipoyl)lysine + NADH + H+ (R07618, EC 1.8.1.4). Catalysed by dihydrolipoyl dehydrogenase: lpd, pdhD.

## Phosphate acetyltransferase-acetate kinase pathway, acetyl-CoA => acetate (module M00579, complete in this genome)
1) Acetyl-CoA <=> Acetyl phosphate. Acetyl-CoA + Orthophosphate <=> CoA + Acetyl phosphate (R00230, EC 2.3.1.8). Catalysed by phosphate acetyltransferase: pta (MARI_08840).
2) Acetyl phosphate <=> Acetate. ATP + Acetate <=> ADP + Acetyl phosphate (R00315, EC 2.7.2.1). Catalysed by acetate kinase: ackA (MARI_08850).

## C4-dicarboxylic acid cycle, NADP - malic enzyme type (module M00172, partly present)
1) Phosphoenolpyruvate => Oxaloacetate. Orthophosphate + Oxaloacetate <=> H2O + Phosphoenolpyruvate + CO2 (R00345, EC 4.1.1.31). Catalysed by phosphoenolpyruvate carboxylase: ppc (MARI_19690).
2) Oxaloacetate <=> (S)-Malate. Reaction R00343. No gene is listed for this step.
3) (S)-Malate <=> Pyruvate + CO2. (S)-Malate + NADP+ <=> Pyruvate + CO2 + NADPH + H+ (R00216, EC 1.1.1.40). Catalysed by malate dehydrogenase (oxaloacetate-decarboxylating)(NADP+): maeB (MARI_22330).
4) Pyruvate <=> Phosphoenolpyruvate. Reaction R00206. No gene is listed for this step.

## Further reactions
Pyruvate <=> Phosphoenolpyruvate. ATP + Pyruvate + H2O <=> AMP + Phosphoenolpyruvate + Orthophosphate (R00199, EC 2.7.9.2). Catalysed by pyruvate, water dikinase: ppsA (MARI_15450), MARI_25890.
Phosphoenolpyruvate => Pyruvate. ATP + Pyruvate <=> ADP + Phosphoenolpyruvate (R00200, EC 2.7.1.40). Catalysed by pyruvate kinase: pykA (MARI_14920).
Acetate <=> Acetyl adenylate. ATP + Acetate <=> Diphosphate + Acetyl adenylate (R00316, EC 6.2.1.1). Catalysed by acetyl-CoA synthetase: acsA_2 (MARI_18590), acs_2 (MARI_19580).
Acetyl adenylate <=> Acetyl-CoA. Acetyl adenylate + CoA <=> AMP + Acetyl-CoA (R00236, EC 6.2.1.1). Catalysed by acetyl-CoA synthetase: acsA_2, acs_2.
Acetyl-CoA => Acetoacetyl-CoA. 2 Acetyl-CoA <=> CoA + Acetoacetyl-CoA (R00238, EC 2.3.1.9). Catalysed by acetyl-CoA C-acetyltransferase: phaA (MARI_00160), thlA_1 (MARI_04090), fadA_1 (MARI_06660), fadI (MARI_16790), thlA_2 (MARI_18330), bktB (MARI_18360).
Acetyl-CoA => (S)-Malate. (S)-Malate + CoA <=> Acetyl-CoA + H2O + Glyoxylate (R00472, EC 2.3.3.9). Catalysed by malate synthase: glcB (MARI_15080).
Pyruvate => Oxaloacetate. ATP + Pyruvate + HCO3- <=> ADP + Orthophosphate + Oxaloacetate (R00344, EC 6.4.1.1). Catalysed by pyruvate carboxylase subunit A: cfiB (MARI_03710); pyruvate carboxylase subunit B: cfiA (MARI_03700).
Acetyl-CoA => Malonyl-CoA. ATP + Acetyl-CoA + HCO3- <=> ADP + Orthophosphate + Malonyl-CoA (R00742, EC 6.4.1.2). Catalysed by acetyl-CoA carboxylase, biotin carboxylase subunit: accC (MARI_32040); acetyl-CoA carboxylase carboxyl transferase subunit alpha: accA (MARI_07020); acetyl-CoA carboxylase carboxyl transferase subunit beta: accD (MARI_12290); acetyl-CoA carboxylase biotin carboxyl carrier protein: accB (MARI_32050).
Acetyl-CoA => alpha-Isopropylmalate. alpha-Isopropylmalate + CoA <=> Acetyl-CoA + 3-Methyl-2-oxobutanoic acid + H2O (R01213, EC 2.3.3.13). Catalysed by 2-isopropylmalate synthase: leuA_1 (MARI_14210), leuA_2 (MARI_21680).
Oxaloacetate <=> Phosphoenolpyruvate. ATP + Oxaloacetate <=> ADP + Phosphoenolpyruvate + CO2 (R00341, EC 4.1.1.49). Catalysed by phosphoenolpyruvate carboxykinase (ATP): pckA (MARI_29260).
Phosphoenolpyruvate => Pyruvate. Nucleoside triphosphate + Pyruvate <=> NDP + Phosphoenolpyruvate (R02320, EC 2.7.1.40). Catalysed by pyruvate kinase: pykA.
Oxaloacetate => Pyruvate. Oxaloacetate + 2 Sodium cation <=> Pyruvate + CO2 + 2 Sodium cation (R12212, EC 7.2.4.2). Catalysed by oxaloacetate decarboxylase (Na+ extruding) subunit alpha: MARI_07620; oxaloacetate decarboxylase (Na+ extruding) subunit gamma: MARI_07610; carboxybiotin decarboxylase: oadB (MARI_07630).
(S)-Malate <=> Fumarate. (S)-Malate <=> Fumarate + H2O (R01082, EC 4.2.1.2). Catalysed by fumarate hydratase, class I: fumB (MARI_17080); fumarate hydratase, class II: fumC (MARI_32680).
(S)-Malate <=> Oxaloacetate. (S)-Malate + FAD <=> Oxaloacetate + FADH2 (R01257, EC 1.1.5.4). Catalysed by malate dehydrogenase (quinone): mqo1 (MARI_10600), mqo (MARI_32760).
(S)-Lactate => Pyruvate. (S)-Lactate + 2 Ferricytochrome c <=> Pyruvate + 2 Ferrocytochrome c + 2 H+ (R00196, EC 1.1.2.3). Catalysed by L-lactate dehydrogenase (cytochrome): lldD (MARI_00700).
Acetaldehyde <=> Acetyl-CoA. Acetaldehyde + CoA + NAD+ <=> Acetyl-CoA + NADH + H+ (R00228, EC 1.2.1.10). Catalysed by acetaldehyde/propanal dehydrogenase: bphJ (MARI_05450).
Acetaldehyde <=> Acetate. Acetaldehyde + NAD+ + H2O <=> Acetate + NADH + H+ (R00710, EC 1.2.1.3). Catalysed by aldehyde dehydrogenase (NAD+): alkH (MARI_17920).
Acetaldehyde <=> Acetate. Acetaldehyde + NADP+ + H2O <=> Acetate + NADPH + H+ (R00711, EC 1.2.1.-). Catalysed by aldehyde dehydrogenase: aldB (MARI_32560).
Ethanol <=> Acetaldehyde. Ethanol + NAD+ <=> Acetaldehyde + NADH + H+ (R00754, EC 1.1.1.1). Catalysed by S-(hydroxymethyl)glutathione dehydrogenase / alcohol dehydrogenase: frmA (MARI_27860).
(R)-S-Lactoylglutathione => (R)-Lactate. (R)-S-Lactoylglutathione + H2O <=> Glutathione + (R)-Lactate (R01736, EC 3.1.2.6). Catalysed by hydroxyacylglutathione hydrolase: gloC (MARI_05950), gloB (MARI_12090).
(R)-S-Lactoylglutathione <=> Methylglyoxal. (R)-S-Lactoylglutathione <=> Glutathione + Methylglyoxal (R02530, EC 4.4.1.5). Catalysed by lactoylglutathione lyase: gloA (MARI_01380), MARI_05040.
Ethanol <=> Acetaldehyde. Ethanol + 2 Ferricytochrome c <=> 2 Ferrocytochrome c + Acetaldehyde + 2 H+ (R05198, EC 1.1.2.8). Catalysed by alcohol dehydrogenase (cytochrome c): qedA (MARI_32520), exaA (MARI_32550).

## Other genes on the map
ycgM (MARI_02900): putative protein YcgM [K29029; EC 5.3.2.2]

## Compounds on the reference map, across all species
Pyruvate; Acetyl-CoA; Acetate; Oxaloacetate; Succinate; Formate; Thiamin diphosphate; Phosphoenolpyruvate; Malonyl-CoA; Acetaldehyde; Fumarate; (S)-Malate; (S)-Lactate; Acetyl phosphate; (R)-Lactate; Acetoacetyl-CoA; (S)-Lactaldehyde; Ethanol; Methylglyoxal; (R)-Lactaldehyde; (R)-2-Hydroxybutane-1,2,4-tricarboxylate; (R)-2-Ethylmalate; alpha-Isopropylmalate; Acetylenedicarboxylate; (R)-S-Lactoylglutathione; 2-Hydroxyethylenedicarboxylate; 2-(alpha-Hydroxyethyl)thiamine diphosphate; Acetyl adenylate; 2-Propylmalate; Enzyme N6-(lipoyl)lysine; Enzyme N6-(dihydrolipoyl)lysine; [Dihydrolipoyllysine-residue acetyltransferase] S-acetyldihydrolipoyllysine

## Modules complete in this genome
Phosphate acetyltransferase-acetate kinase pathway, acetyl-CoA => acetate (M00579)
Pyruvate oxidation, pyruvate => acetyl-CoA (M00307)

## Related pathways
Glycolysis / Gluconeogenesis; Citrate cycle (TCA cycle); Fatty acid biosynthesis; Alanine, aspartate and glutamate metabolism; Glycine, serine and threonine metabolism; Valine, leucine and isoleucine biosynthesis; Lysine biosynthesis; Glyoxylate and dicarboxylate metabolism; Propanoate metabolism; Butanoate metabolism; Nicotinate and nicotinamide metabolism
